One subsystem of EMBL GEMs Provencibacterium massiliense Marseille P2780, a genome-scale metabolic model of Provencibacterium massiliense Marseille P2780: 6 reactions and 4 genes.
The model file names no subsystems; reactions are grouped by the subsystem or pathway that their identifiers have in BiGG, VMH, KEGG or MetaCyc, so a group may be only a fragment of its pathway.

1. Acetyl-CoA carboxylase, EC 6.4.1.2
   Acetyl-CoA + ATP + Bicarbonate -> ADP + H+ + Malonyl-CoA + Phosphate  (cytosol)

2. Malonyl-CoA-ACP transacylase, EC 2.3.1.86
   Acyl carrier protein + Malonyl-CoA <-> CoA + Malonyl-[acyl-carrier protein]  (cytosol)
   Genes: WP_079698839.1 or (WP_079698090.1 and WP_079698839.1)

3. Beta-ketoacyl-ACP synthase, EC 2.3.1.86
   Acetyl-ACP + H+ + Malonyl-[acyl-carrier protein] -> Acyl carrier protein + Acetoacetyl-ACP + CO2  (cytosol)
   Genes: WP_079698840.1 or WP_079698842.1

4. Acetyl-CoA ACP transacylase, EC 2.3.1.86
   Acyl carrier protein + Acetyl-CoA <-> Acetyl-ACP + CoA  (cytosol)
   Genes: WP_079698840.1 or (WP_079698090.1 and WP_079698840.1)

5. Beta-ketoacyl-ACP synthase (2), EC 2.3.1.180
   Acetyl-CoA + H+ + Malonyl-[acyl-carrier protein] -> Acetoacetyl-ACP + CO2 + CoA  (cytosol)
   Genes: WP_079698840.1

6. Malonyl-ACP decarboxylase, EC 4.1.1.87
   H+ + Malonyl-[acyl-carrier protein] -> Acetyl-ACP + CO2  (cytosol)
   Genes: WP_079698840.1

Genes: WP_079698840.1, WP_079698090.1, WP_079698842.1, WP_079698839.1

Subsystem: Membrane Lipid Metabolism